# Folate transport and metabolism - Microbulbifer hydrolyticus
KEGG pathway mhyd04981
Organism: Microbulbifer hydrolyticus (Prokaryotes > Bacteria > other Gammaproteobacteria > Microbulbifer)
Genes are placed on KEGG's reference pathway by orthology. The organism may not use every step.
Class: Organismal Systems > Digestive system

Genes:
- GTQ55_02840: 5-formyltetrahydrofolate cyclo-ligase [K01934; EC 6.3.3.2]
- GTQ55_02975: dihydrofolate reductase [K00287; EC 1.5.1.3]
- GTQ55_03525: aminotransferase class I/II-fold pyridoxal phosphate-dependent enzyme [K00600; EC 2.1.2.1]
- GTQ55_02970: thymidylate synthase [K00560; EC 2.1.1.45]
- metH (GTQ55_09630): methionine synthase [K00548; EC 2.1.1.13]
